One carbon pool by folate - Mixta hanseatica
KEGG pathway mhan00670
Organism: Mixta hanseatica (Prokaryotes > Bacteria > Enterobacteria > Mixta)
Genes are placed on KEGG's reference pathway by orthology. The organism may not use every step.
Only part of this genome's gene assignments is listed here.
Class: Metabolism > Metabolism of cofactors and vitamins

## Betaine biosynthesis, choline => betaine (module M00555, complete in this genome)
Step 1: Choline => Betaine aldehyde. Choline + Acceptor <=> Betaine aldehyde + Reduced acceptor (R01025, EC 1.1.99.1). Catalysed by choline dehydrogenase: betA (K6958_10130).
Step 2: Betaine aldehyde => Betaine. Betaine aldehyde + NAD+ + H2O <=> Betaine + NADH + 2 H+ (R02565, EC 1.2.1.8). Catalysed by betaine-aldehyde dehydrogenase: betB (K6958_10125). Alternatively: Betaine aldehyde + NADP+ + H2O <=> Betaine + NADPH + 2 H+ (R02566, EC 1.2.1.8). Catalysed by betaine-aldehyde dehydrogenase: betB.

## C1-unit interconversion, prokaryotes (module M00140, partly present)
Step 1: Tetrahydrofolate <=> 5,10-Methylenetetrahydrofolate. 5,10-Methylenetetrahydrofolate + Glycine + H2O <=> Tetrahydrofolate + L-Serine (R00945, EC 2.1.2.1). Catalysed by glycine hydroxymethyltransferase: K6958_15225.
Step 2: 5,10-Methylenetetrahydrofolate <=> 5,10-Methenyltetrahydrofolate. 5,10-Methylenetetrahydrofolate + NADP+ <=> 5,10-Methenyltetrahydrofolate + NADPH (R01220, EC 1.5.1.5). Catalysed by methylenetetrahydrofolate dehydrogenase (NADP+) / methenyltetrahydrofolate cyclohydrolase: folD (K6958_06230).
Step 3: 5,10-Methenyltetrahydrofolate <=> 10-Formyltetrahydrofolate. 5,10-Methenyltetrahydrofolate + H2O <=> 10-Formyltetrahydrofolate + H+ (R01655, EC 3.5.4.9). Catalysed by methylenetetrahydrofolate dehydrogenase (NADP+) / methenyltetrahydrofolate cyclohydrolase: folD.
Step 4: 10-Formyltetrahydrofolate <=> Tetrahydrofolate. Reaction R00943.

## Further reactions
- L-Methionine => S-Adenosyl-L-methionine. Orthophosphate + Diphosphate + S-Adenosyl-L-methionine <=> ATP + L-Methionine + H2O (R00177, EC 2.5.1.6). Catalysed by S-adenosylmethionine synthetase: metK (K6958_16940).
- 5-Methyltetrahydrofolate <=> Tetrahydrofolate. 5-Methyltetrahydrofolate + L-Homocysteine <=> Tetrahydrofolate + L-Methionine (R00946, EC 2.1.1.13). Catalysed by 5-methyltetrahydrofolate--homocysteine methyltransferase: metH (K6958_18670).
- Tetrahydrofolate <=> 5,10-Methylenetetrahydrofolate. [Protein]-S8-aminomethyldihydrolipoyllysine + Tetrahydrofolate <=> Dihydrolipoylprotein + 5,10-Methylenetetrahydrofolate + Ammonia (R04125, EC 2.1.2.10). Catalysed by glycine cleavage system T protein (aminomethyltransferase): gcvT (K6958_16830).
- 5,10-Methylenetetrahydrofolate <=> Dihydrofolate. dUMP + 5,10-Methylenetetrahydrofolate <=> Dihydrofolate + dTMP (R02101, EC 2.1.1.45). Catalysed by thymidylate synthase: thyA (K6958_16610).
- Dihydrofolate <=> Tetrahydrofolate. Tetrahydrofolate + NAD+ <=> Dihydrofolate + NADH + H+ (R00936, EC 1.5.1.3). Catalysed by dihydrofolate reductase: folA (K6958_03775).
- Dihydrofolate <=> Tetrahydrofolate. Tetrahydrofolate + NADP+ <=> Dihydrofolate + NADPH + H+ (R00939, EC 1.5.1.3). Catalysed by dihydrofolate reductase: folA.
- 5,10-Methylenetetrahydrofolate => 5-Methyltetrahydrofolate. 5-Methyltetrahydrofolate + NAD+ <=> 5,10-Methylenetetrahydrofolate + NADH + H+ (R07168, EC 1.5.1.54). Catalysed by methylenetetrahydrofolate reductase (NADH): metF (K6958_19440).
- 5,10-Methenyltetrahydrofolate => Folinic acid. Folinic acid <=> 5,10-Methenyltetrahydrofolate + H2O (R02300, EC 2.1.2.10). Catalysed by glycine cleavage system T protein (aminomethyltransferase): gcvT.
- Folinic acid => 5,10-Methenyltetrahydrofolate. ATP + Folinic acid + H+ <=> ADP + Orthophosphate + 5,10-Methenyltetrahydrofolate (R02301, EC 6.3.3.2). Catalysed by 5-formyltetrahydrofolate cyclo-ligase: K6958_16865.
- 5,10-Methenyltetrahydrofolate => Tetrahydrofolate. 5'-Phosphoribosylglycinamide + 5,10-Methenyltetrahydrofolate + H2O <=> 5'-Phosphoribosyl-N-formylglycinamide + Tetrahydrofolate (R04326, EC 2.1.2.2). Catalysed by phosphoribosylglycinamide formyltransferase 1: purN (K6958_14935).
- 10-Formyltetrahydrofolate => Tetrahydrofolate. 10-Formyltetrahydrofolate + H2O <=> Formate + Tetrahydrofolate (R00944, EC 3.5.1.10). Catalysed by formyltetrahydrofolate deformylase: purU (K6958_11410).
- 10-Formyltetrahydrofolate <=> Tetrahydrofolate. 10-Formyltetrahydrofolate + 5'-Phosphoribosylglycinamide <=> Tetrahydrofolate + 5'-Phosphoribosyl-N-formylglycinamide (R04325, EC 2.1.2.2). Catalysed by phosphoribosylglycinamide formyltransferase 1: purN.
- 10-Formyltetrahydrofolate <=> Tetrahydrofolate. 10-Formyltetrahydrofolate + 1-(5'-Phosphoribosyl)-5-amino-4-imidazolecarboxamide <=> Tetrahydrofolate + 1-(5'-Phosphoribosyl)-5-formamido-4-imidazolecarboxamide (R04560, EC 2.1.2.3). Catalysed by phosphoribosylaminoimidazolecarboxamide formyltransferase / IMP cyclohydrolase: purH (K6958_18700).
- L-Homocysteine => L-Methionine. S-Methyl-L-methionine + L-Homocysteine <=> 2 L-Methionine (R11063, EC 2.1.1.10). Catalysed by homocysteine S-methyltransferase: mmuM (K6958_15930).
- Folate => Tetrahydrofolate. Tetrahydrofolate + 2 NAD+ <=> Folate + 2 NADH + 2 H+ (R00937, EC 1.5.1.3). Catalysed by dihydrofolate reductase: folA.
- Folate => Tetrahydrofolate. Tetrahydrofolate + 2 NADP+ <=> Folate + 2 NADPH + 2 H+ (R00940, EC 1.5.1.3). Catalysed by dihydrofolate reductase: folA.
- Folate <=> Dihydrofolate. Dihydrofolate + NAD+ <=> Folate + NADH + H+ (R02235, EC 1.5.1.3). Catalysed by dihydrofolate reductase: folA.
- Folate <=> Dihydrofolate. Dihydrofolate + NADP+ <=> Folate + NADPH + H+ (R02236, EC 1.5.1.3). Catalysed by dihydrofolate reductase: folA.

## Other genes on the map
- gcvP (K6958_16820): aminomethyl-transferring glycine dehydrogenase [K00281; EC 1.4.4.2]
- lpdA (K6958_04100): dihydrolipoyl dehydrogenase [K00382; EC 1.8.1.4]
- gcvH (K6958_16825): glycine cleavage system protein GcvH [K02437]

## Modules complete in this genome
- Tetrahydrofolate biosynthesis, GTP => THF (M00126)
- Betaine biosynthesis, choline => betaine (M00555)
- Glycine cleavage system (M00621)
